EMBL GEMs Nocardia uniformis NBRC 13702: Redox Metabolism
Organism: Nocardia uniformis NBRC 13702
7 reactions and 11 genes.
The model file names no subsystems; reactions are grouped by the subsystem or pathway that their identifiers have in BiGG, VMH, KEGG or MetaCyc, so a group may be only a fragment of its pathway.

- Mycothiol (reduced) + Bimane -> 2 H+ + Bimane conjugated mycothiol (mtb) in the cytosol. BMNMSHS, no gene assigned.
- ATP + L-Cysteine + 1D-myo-inositol 2-deoxy-D-glucopyranoside -> AMP + 2 H+ + Diphosphate + Cys-1D-myo-inositol 2-deoxy-D-glucopyranoside in the cytosol. Cys-1D-myo-inositol 2-deoxy-D-glucopyranoside synthase, encoded by WP_067526881.1.
- 2 H+ [cytosol] + Menaquinol 8 [cytosol] + 0.5 O2 [cytosol] -> H2O [cytosol] + Menaquinone 8 [cytosol] + 2 H+ [extracellular space]. CYTBD2, encoded by WP_067519822.1 and WP_067519830.1 and WP_067519832.1 and WP_084521161.1.
- Hydrogen peroxide + Methanol -> Formaldehyde + 2 H2O in the cytosol. Peroxidase (multiple substrates) (EC 1.11.1.7), encoded by WP_067526869.1.
- Formaldehyde + H2O + NAD+ -> Formate + 2 H+ + NADH in the cytosol. Aldehyde dehydrogenase  formaldehyde  NAD (EC 1.2.1.46), encoded by WP_067516052.1 or WP_067519590.1 or WP_067522655.1 or WP_067529014.1.
- ATP + CoA + Formate -> AMP + Formyl-CoA + Diphosphate in the cytosol. FORMCOAL, no gene assigned.
- Formyl-CoA + H2O -> CoA + Formate + H+ in the cytosol. Formyl coa hydrolase (EC 3.1.2.10), encoded by WP_067521465.1.